7,8-dihydroneopterin triphosphate biosynthesis in Xanthomonas graminis pv. arrhenatheri LMG 727

Class: Cofactor biosynthesis. Proteins placed by automatic annotation (unreviewed entries).

Sub-pathway: 7,8-dihydroneopterin triphosphate from GTP
Step 1 of 1: GTP cyclohydrolase I (EC 3.5.4.16). Genes: folE2 (XTALMG727_0225, A0A0K2ZG65), folE (XTALMG727_3557, A0A0K3A1M7)
  GTP + H2O = 7,8-dihydroneopterin 3'-triphosphate + formate + H(+) [RHEA:17473]
